Lipid A biosynthesis in Thermocrinis albus DSM 14484

Genome GCF_000025605.1 (Aquificota); 8 of 9 orthologous groups present.

- LpxA, Acyl-[acyl carrier protein]--UDP-N-acetylglucosamine O-acyltransferase (COG1043; EC 2.3.1.129): THAL_RS00615 (WP_012991167.1, 261 aa)
- LpxC, UDP-3-O-acyl-N-acetylglucosamine deacetylase (COG0774; EC 3.5.1.108): THAL_RS03505 (WP_012991736.1, 266 aa)
- LpxD, UDP-3-O-[3-hydroxymyristoyl] glucosamine N-acyltransferase (COG1044; EC 2.3.1.191): THAL_RS02880 (WP_012991618.1, 326 aa)
- LpxB, Lipid A disaccharide synthetase (COG0763; EC 2.4.1.182): THAL_RS00635 (WP_012991171.1, 367 aa)
- LpxK, Tetraacyldisaccharide-1-P 4'-kinase (Lipid A 4'-kinase) (COG1663; EC 2.7.1.130): THAL_RS08240 (WP_012991120.1, 320 aa)
- KdsA, 3-deoxy-D-manno-octulosonic acid (KDO) 8-phosphate synthase (COG2877; EC 2.5.1.55): THAL_RS07950 (WP_012992598.1, 260 aa)
- KdsB, CMP-2-keto-3-deoxyoctulosonic acid synthetase (COG1212; EC 2.7.7.38): THAL_RS04110 (WP_012991851.1, 235 aa)
- KdtA, 3-deoxy-D-manno-octulosonic-acid transferase (COG1519; EC 2.4.99.12;EC 2.4.99.13): THAL_RS07475 (WP_012992507.1, 342 aa)
Not found in this genome: LpxP (COG1560)
